A KEGG organism pathway
Organism: Luteibacter anthropi (Prokaryotes > Bacteria > other Gammaproteobacteria > Luteibacter)
Derived from the reference map by orthology, which does not show that the pathway is active here.

Reaction sequence 1 (genes listed for only part of it):
Step 1: Sulfur-carrier protein => Adenylyl-[sulfur-carrier protein]. Reaction R07459. No gene is listed for this step.
Step 2: Adenylyl-[sulfur-carrier protein] => Thiocarboxy-[sulfur-carrier protein]. Reaction R07461. No gene is listed for this step.
Step 3: New starting compound: L-Tyrosine => Iminoglycine. Reaction R10246. No gene is listed for this step.
Step 4: 1-Deoxy-D-xylulose 5-phosphate + Iminoglycine + Thiocarboxy-[sulfur-carrier protein] => 2-[(2R,5Z)-2-Carboxy-4-methylthiazol-5(2H)-ylidene]ethyl phosphate. 1-Deoxy-D-xylulose 5-phosphate + Iminoglycine + Thiocarboxy-[sulfur-carrier protein] <=> 2-[(2R,5Z)-2-Carboxy-4-methylthiazol-5(2H)-ylidene]ethyl phosphate + Sulfur-carrier protein + 2 H2O (R10247, EC 2.8.1.10). Catalysed by thiazole synthase: KR767_09960.
Step 5: 2-[(2R,5Z)-2-Carboxy-4-methylthiazol-5(2H)-ylidene]ethyl phosphate => 2-(2-Carboxy-4-methylthiazol-5-yl)ethyl phosphate. Reaction R09977. No gene is listed for this step.
Step 6: New starting compound: Aminoimidazole ribotide => 4-Amino-2-methyl-5-(phosphooxymethyl)pyrimidine. Aminoimidazole ribotide + S-Adenosyl-L-methionine <=> 4-Amino-2-methyl-5-(phosphooxymethyl)pyrimidine + 5'-Deoxyadenosine + L-Methionine + Formate + CO (R03472, EC 4.1.99.17). Catalysed by phosphomethylpyrimidine synthase: thiC (KR767_04320).
Step 7: 4-Amino-2-methyl-5-(phosphooxymethyl)pyrimidine => 4-Amino-5-hydroxymethyl-2-methylpyrimidine diphosphate. ATP + 4-Amino-2-methyl-5-(phosphooxymethyl)pyrimidine <=> ADP + 4-Amino-5-hydroxymethyl-2-methylpyrimidine diphosphate (R04509, EC 2.7.4.7). Catalysed by hydroxymethylpyrimidine/phosphomethylpyrimidine kinase: thiD (KR767_13535).
Step 8: 4-Amino-5-hydroxymethyl-2-methylpyrimidine diphosphate + 2-(2-Carboxy-4-methylthiazol-5-yl)ethyl phosphate => Thiamin monophosphate. 4-Amino-5-hydroxymethyl-2-methylpyrimidine diphosphate + 2-(2-Carboxy-4-methylthiazol-5-yl)ethyl phosphate <=> Thiamin monophosphate + Diphosphate + CO2 (R10712, EC 2.5.1.3). Catalysed by thiamine-phosphate pyrophosphorylase: thiE (KR767_03985).
Step 9: Thiamin monophosphate => Thiamin diphosphate. ATP + Thiamin monophosphate <=> ADP + Thiamin diphosphate (R00617, EC 2.7.4.16). Catalysed by thiamine-monophosphate kinase: thiL (KR767_11415).

Reaction sequence 2 (genes listed for only part of it):
Step 1: 5-(2-Hydroxyethyl)-4-methylthiazole => 4-Methyl-5-(2-phosphooxyethyl)thiazole. Reaction R04448. No gene is listed for this step.
Step 2: New starting compound: 4-Amino-5-hydroxymethyl-2-methylpyrimidine => 4-Amino-2-methyl-5-(phosphooxymethyl)pyrimidine. ATP + 4-Amino-5-hydroxymethyl-2-methylpyrimidine <=> ADP + 4-Amino-2-methyl-5-(phosphooxymethyl)pyrimidine (R03471, EC 2.7.1.49). Catalysed by hydroxymethylpyrimidine/phosphomethylpyrimidine kinase: thiD.
Step 3: 4-Amino-2-methyl-5-(phosphooxymethyl)pyrimidine => 4-Amino-5-hydroxymethyl-2-methylpyrimidine diphosphate. Reaction R04509 (thiD), as in step 7 of reaction sequence 1.
Step 4: 4-Amino-5-hydroxymethyl-2-methylpyrimidine diphosphate + 4-Methyl-5-(2-phosphooxyethyl)thiazole => Thiamin monophosphate. 4-Amino-5-hydroxymethyl-2-methylpyrimidine diphosphate + 4-Methyl-5-(2-phosphooxyethyl)thiazole <=> Diphosphate + Thiamin monophosphate (R03223, EC 2.5.1.3). Catalysed by thiamine-phosphate pyrophosphorylase: thiE.

Further reactions:
* Thiamin monophosphate => Thiamine. Thiamin monophosphate + H2O <=> Thiamine + Orthophosphate (R02135, EC 3.1.3.100). Catalysed by ribosome biogenesis GTPase / thiamine phosphate phosphatase: rsgA (KR767_05025), rsgA (KR767_20180).
* Thiamin diphosphate => Thiamin monophosphate. Thiamin diphosphate + H2O <=> Thiamin monophosphate + Orthophosphate (R00615, EC 3.6.1.-). Catalysed by ribosome biogenesis GTPase / thiamine phosphate phosphatase: rsgA.
* Thiamin diphosphate => Thiamin triphosphate. Thiamin diphosphate + ADP <=> Thiamin triphosphate + AMP (R11319, EC 2.7.4.3). Catalysed by adenylate kinase: KR767_04015.
* D-Glyceraldehyde 3-phosphate + Pyruvate => 1-Deoxy-D-xylulose 5-phosphate. Pyruvate + D-Glyceraldehyde 3-phosphate <=> 1-Deoxy-D-xylulose 5-phosphate + CO2 (R05636, EC 2.2.1.7). Catalysed by 1-deoxy-D-xylulose-5-phosphate synthase: dxs (KR767_11255).

This pathway is Thiamine metabolism - Luteibacter anthropi.
KEGG pathway lanh00730
Class: Metabolism > Metabolism of cofactors and vitamins
